EMBL GEMs Halomonas halocynthiae DSM 14573: Reactions with no subsystem
Organism: Halomonas halocynthiae DSM 14573
17 reactions and 11 genes.

1. Alcohol dehydrogenase (propanol) (ALCD3), EC 1.1.1.202
   NAD+ + 1-Propanol <=> H+ + NADH + Propanal  (cytosol)
   Genes: WP_027967781.1

2. CYSS2, EC 2.5.1.47
   O-Acetyl-L-serine + Thiosulfate => Acetate + S-Sulfo-L-cysteine  (cytosol)
   Genes: WP_027966591.1

3. 3 hydroxyacyl CoA dehydratase  3 hydroxydodecanoyl CoA (ECOAH5_2)
   (S)-3-Hydroxydodecanoyl-CoA <=> H2O + Trans Dodec 2 enoyl CoA  (cytosol)
   Genes: WP_027966626.1

4. Glutaredoxin reductase (GRXR), EC 1.8.4.2
   Glutaredoxin (oxidized) + 2 Reduced glutathione => Glutaredoxin (reduced) + Oxidized glutathione  (cytosol)
   Genes: WP_027966644.1 or WP_027966921.1

5. 3 hydroxyacyl CoA dehydrogenase  acetoacetyl CoA (HACD1_2)
   Acetoacetyl-CoA + H+ + NADH <=> NAD+ + S 3 Hydroxybutyryl CoA  (cytosol)
   Genes: WP_027966625.1

6. 3 hydroxyacyl CoA dehydratase  3 hydroxybutanoyl CoA (ECOAH1_2)
   S 3 Hydroxybutyryl CoA <=> Crotonoyl-CoA + H2O  (cytosol)
   Genes: WP_027966626.1

7. 3-ketoacyl-CoA thiolase (KAT2), EC 2.3.1.9
   3-Oxohexanoyl-CoA + CoA => Acetyl-CoA + Butanoyl-CoA  (cytosol)
   Genes: WP_027966421.1 or WP_027966618.1

8. Hydroxymethylglutaryl CoA synthase (ir) (HMGCOASi), EC 2.3.3.10
   Acetoacetyl-CoA + Acetyl-CoA + H2O => CoA + H+ + Hydroxymethylglutaryl CoA  (cytosol)

9. 3-ketoacyl-CoA thiolase (KAT3), EC 2.3.1.9
   3-Oxooctanoyl-CoA + CoA => Acetyl-CoA + Hexanoyl-CoA (n-C6:0CoA)  (cytosol)
   Genes: WP_027966421.1

10. 3-ketoacyl-CoA thiolase (KAT4), EC 2.3.1.9
   3-Oxodecanoyl-CoA + CoA => Acetyl-CoA + Octanoyl-CoA (n-C8:0CoA)  (cytosol)
   Genes: WP_027966421.1

11. 3-ketoacyl-CoA thiolase (KAT5), EC 2.3.1.9
   3-Oxododecanoyl-CoA + CoA => Acetyl-CoA + Decanoyl-CoA (n-C10:0CoA)  (cytosol)
   Genes: WP_027966421.1

12. 3-ketoacyl-CoA thiolase (KAT6), EC 2.3.1.9
   3-Oxotetradecanoyl-CoA + CoA => Acetyl-CoA + Dodecanoyl-CoA (n-C12:0CoA)  (cytosol)
   Genes: WP_027966421.1

13. 3-ketoacyl-CoA thiolase (KAT7), EC 2.3.1.9
   3-Oxohexadecanoyl-CoA + CoA => Acetyl-CoA + Tetradecanoyl-CoA (n-C14:0CoA)  (cytosol)
   Genes: WP_027966421.1

14. Nicotinate phosphoribosyltransferase (NCTPPRT)
   Nicotinate D-ribonucleotide + Diphosphate <=> H+ + Nicotinate + 5-Phospho-alpha-D-ribose 1-diphosphate  (cytosol)
   Genes: WP_027966937.1

15. Phosphoglucosamine mutase (PGAMTi), EC 5.4.2.10
   D-Glucosamine 6-phosphate => D-Glucosamine 1-phosphate  (cytosol)
   Genes: WP_027967617.1

16. Succinyldiaminopimelate transaminase (SDPTAi), EC 2.6.1.17
   L-Glutamate + N-Succinyl-2-L-amino-6-oxoheptanedioate => 2-Oxoglutarate + N-Succinyl-LL-2,6-diaminoheptanedioate  (cytosol)
   Genes: WP_027966063.1

17. Biomass reaction (Growth)
   0.000215957 10-Formyltetrahydrofolate + 0.497466 L-Alanine + 0.000215957 S-Adenosyl-L-methionine + 0.286451 L-Arginine + 0.233442 L-Asparagine + 0.233442 L-Aspartate + 52.4155 ATP + 0.00504062 Calcium + 0.00504062 Chloride + 0.000557809 CoA + 9.68419e-05 Co2+ + 0.129292 CTP + 0.000686609 Cu2+ + 0.0886878 L-Cysteine + 0.0253397 DATP + 0.0261638 DCTP + 0.0261638 DGTP + 0.0253397 DTTP + 0.000215957 FAD + 0.00650293 Fe2+ + 0.00756142 Fe3+ + 0.254849 L-Glutamine + 0.254849 L-Glutamate + 0.59329 Glycine + 0.208303 GTP + 47.0666 H2O + 0.0917461 L-Histidine + 0.281354 L-Isoleucine + 0.189029 Potassium + 0.436303 L-Leucine + 0.332324 L-Lysine + 0.148832 L-Methionine + 0.00840103 Magnesium + 0.000215957 5,10-Methylenetetrahydrofolate + 0.000669178 Mn2+ + 9.68419e-05 Menaquinol 8 + 0.00177318 NAD+ + 0.000432883 NADP+ + 0.179414 L-Phenylalanine + 0.214074 L-Proline + 0.000215957 Pyridoxal 5'-phosphate + 0.000215957 Riboflavin + 0.208977 L-Serine + 0.004201 Sulfate + 0.000215957 5,6,7,8-Tetrahydrofolate + 0.000215957 Thiamine diphosphate + 0.245675 L-Threonine + 0.0550478 L-Tryptophan + 0.133541 L-Tyrosine + 0.0968419 Undecaprenyl-diphospho-N-acetylmuramoyl-(N-acetylglucosamine)-L-ala-D-glu-meso-2,6-diaminopimeloyl-D-ala-D-ala + 0.139553 UTP + 0.409798 L-Valine + 0.000330231 Zinc => 52.2462 ADP + 52.2462 H+ + 52.242 Phosphate + 0.749462 Diphosphate  (cytosol)

Genes: WP_027967781.1, WP_027966591.1, WP_027966626.1, WP_027966644.1, WP_027966921.1, WP_027966625.1, WP_027966421.1, WP_027966618.1, WP_027966937.1, WP_027967617.1, WP_027966063.1